# Riboflavin metabolism - Corynebacterium pelargi
KEGG pathway cpeg00740
Organism: Corynebacterium pelargi (Prokaryotes > Bacteria > Actinomycetota > Corynebacterium)
Derived from the reference map by orthology, which does not show that the pathway is active here.
Class: Metabolism > Metabolism of cofactors and vitamins

[Riboflavin biosynthesis, plants and bacteria, GTP => riboflavin/FMN/FAD (module M00125, partly present)]
Step 1: GTP => 2,5-Diamino-6-(5-phospho-D-ribosylamino)pyrimidin-4(3H)-one. GTP + 4 H2O <=> Formate + 2,5-Diamino-6-(5-phospho-D-ribosylamino)pyrimidin-4(3H)-one + 2 Orthophosphate (R00425, EC 3.5.4.25). Catalysed by 3,4-dihydroxy 2-butanone 4-phosphate synthase / GTP cyclohydrolase II: ribBA (CPELA_05220).
Step 2: 2,5-Diamino-6-(5-phospho-D-ribosylamino)pyrimidin-4(3H)-one => 5-Amino-6-(5'-phosphoribosylamino)uracil. 2,5-Diamino-6-(5-phospho-D-ribosylamino)pyrimidin-4(3H)-one + H2O <=> 5-Amino-6-(5'-phosphoribosylamino)uracil + Ammonia (R03459, EC 3.5.4.26). Catalysed by diaminohydroxyphosphoribosylaminopyrimidine deaminase / 5-amino-6-(5-phosphoribosylamino)uracil reductase: ribD (CPELA_05210).
Step 3: 5-Amino-6-(5'-phosphoribosylamino)uracil => 5-Amino-6-(5'-phospho-D-ribitylamino)uracil. 5-Amino-6-(5'-phospho-D-ribitylamino)uracil + NADP+ <=> 5-Amino-6-(5'-phosphoribosylamino)uracil + NADPH + H+ (R03458, EC 1.1.1.193). Catalysed by diaminohydroxyphosphoribosylaminopyrimidine deaminase / 5-amino-6-(5-phosphoribosylamino)uracil reductase: ribD.
Step 4: 5-Amino-6-(5'-phospho-D-ribitylamino)uracil => 5-Amino-6-(1-D-ribitylamino)uracil. Reaction R07280. No gene is listed for this step.
Step 5: New starting compound: D-Ribulose 5-phosphate => L-3,4-Dihydroxybutan-2-one 4-phosphate. D-Ribulose 5-phosphate <=> L-3,4-Dihydroxybutan-2-one 4-phosphate + Formate (R07281, EC 4.1.99.12). Catalysed by 3,4-dihydroxy 2-butanone 4-phosphate synthase / GTP cyclohydrolase II: ribBA.
Step 6: 5-Amino-6-(1-D-ribitylamino)uracil + L-3,4-Dihydroxybutan-2-one 4-phosphate => 6,7-Dimethyl-8-(D-ribityl)lumazine. 5-Amino-6-(1-D-ribitylamino)uracil + L-3,4-Dihydroxybutan-2-one 4-phosphate <=> 6,7-Dimethyl-8-(D-ribityl)lumazine + 2 H2O + Orthophosphate (R04457, EC 2.5.1.78). Catalysed by 6,7-dimethyl-8-ribityllumazine synthase: ribH (CPELA_05225).
Step 7: 6,7-Dimethyl-8-(D-ribityl)lumazine => Riboflavin. 2 6,7-Dimethyl-8-(D-ribityl)lumazine <=> Riboflavin + 5-Amino-6-(1-D-ribitylamino)uracil (R00066, EC 2.5.1.9). Catalysed by riboflavin synthase: ribE (CPELA_05215).
Step 8: Riboflavin => FMN. ATP + Riboflavin <=> ADP + FMN (R00549, EC 2.7.1.26). Catalysed by riboflavin kinase / FMN adenylyltransferase: ribF (CPELA_04525).
Step 9: FMN => FAD. ATP + FMN <=> Diphosphate + FAD (R00161, EC 2.7.7.2). Catalysed by riboflavin kinase / FMN adenylyltransferase: ribF.

[Further reactions]
- FMN => Reduced FMN. Reduced FMN + NADP+ <=> FMN + NADPH + H+ (R05706, EC 1.5.1.38). Catalysed by FMN reductase: ssuE (CPELA_00340), CPELA_05030.

[Compounds on the reference map, across all species]
FAD; GTP; FMN; D-Ribulose 5-phosphate; Dimethylallyl diphosphate; Riboflavin; Ribitol; Reduced riboflavin; 5-Amino-6-(5'-phosphoribosylamino)uracil; 2,5-Diamino-6-(5-phospho-D-ribosylamino)pyrimidin-4(3H)-one; FADH2; Prenol; Lumichrome; Reduced FMN; Dimethylbenzimidazole; 6,7-Dimethyl-8-(D-ribityl)lumazine; 5-Amino-6-(5'-phospho-D-ribitylamino)uracil; 5-Amino-6-(1-D-ribitylamino)uracil; 7-Hydroxy-6-methyl-8-ribityllumazine; L-3,4-Dihydroxybutan-2-one 4-phosphate; 2-Amino-5-formylamino-6-(5-phospho-D-ribosylamino)pyrimidin-4(3H)-one; 2,5-Diamino-6-(5-phospho-D-ribitylamino)pyrimidin-4(3H)-one; Dimethylallyl phosphate; Prenylated FMNH2

[Related pathways]
- Pentose phosphate pathway; Pentose and glucuronate interconversions; Purine metabolism; Porphyrin metabolism; Terpenoid backbone biosynthesis
